L-kynurenine degradation in Furculomyces boomerangus

Class: Amino-acid degradation. Proteins placed by automatic annotation (unreviewed entries).

Sub-pathway: L-alanine and anthranilate from L-kynurenine
Step 1 of 1: kynureninase (EC 3.7.1.3). Genes: BNA5 (BB559_005340, A0A2T9Y7D8)
  3-hydroxy-L-kynurenine + H2O = 3-hydroxyanthranilate + L-alanine + H(+) [RHEA:25143]
  L-kynurenine + H2O = anthranilate + L-alanine + H(+) [RHEA:16813]
